Coenzyme metabolism > tetrahydrofolate metabolism > tetrahydrofolate deformylase (PURU)
Carica papaya, MapMan bin assignment (PLAZA 5.0)

Identifier: 7.5.9
Parent bin: Coenzyme metabolism > tetrahydrofolate metabolism

Genes assigned to this bin (1):
- Cpa.g.sc29.176
